Organism: Cucumis sativus L.
Source: MapMan bin assignment (PLAZA 5.0)

Genes assigned to this bin (1):
- CsaV3_5G031320

MapMan bin: Carbohydrate metabolism > starch metabolism > degradation > phosphorylation > glucan, water dikinase (GWD)
Identifier: 3.2.3.1.1
Parent bin: Carbohydrate metabolism > starch metabolism > degradation > phosphorylation
